Disease: Plasmodium falciparum malaria
Species: Mus musculus
Database: Rat Genome Database disease ontology annotations
Description: A malaria described as a severe form of the disease caused by a parasite Plasmodium falciparum, which is marked by irrregular recurrence of paroxysms and prolonged or continuous fever.
Identifier: DOID:14067
Synonyms: falciparum malaria; malaria fever, subtertian; malignant tertian fever
Parent terms: is a malaria
Child terms with annotated genes: Pregnancy-associated Malaria (2)
Evidence codes: ISO sequence orthology

Genes annotated directly (17):
- Abo (ABO, alpha 1-3-N-acetylgalactosaminyltransferase and alpha 1-3-galactosyltransferase): susceptibility, ISO PMID:18003641
- Adamts13 (ADAM metallopeptidase with thrombospondin type 1 motif 13): ISO PMID:20062916
- Bsg (basigin): ISO from CTD PMID:22080952
- Cast (calpastatin): ISO PMID:17359359
- Ccl4 (C-C motif chemokine ligand 4): ISO PMID:15972509
- Clec11a (C-type lectin domain family 11, member a): ISO from CTD PMID:19884328
- Cyp2c38 (cytochrome P450, family 2, subfamily c, polypeptide 38): treatment, ISO PMID:10471063
- Fas (Fas cell surface death receptor): ISO from CTD PMID:21625619
- Fcgr3 (Fc receptor, IgG, low affinity III): severity, ISO PMID:18194515
- G6pdx (glucose-6-phosphate dehydrogenase X-linked): severity, ISO PMID:24943486
- Gstp1 (glutathione S-transferase, pi 1): severity, ISO PMID:19635899
- H2-Ab1 (histocompatibility 2, class II antigen A, beta 1): susceptibility, ISO PMID:11076705
- Hbb-b1 (hemoglobin, beta adult major chain): ISO from CTD PMID:20305663
- Hp (haptoglobin): severity, ISO PMID:24478401
- Il13 (interleukin 13): ISO PMID:21985368
- Mbl2 (mannose-binding lectin (protein C) 2): susceptibility, ISO PMID:18396436
- Tnf (tumor necrosis factor): severity, ISO PMID:1984482

Further genes annotated to more specific terms (2):
- Il10 (interleukin 10)
- Mir146 (microRNA 146)
